EMBL GEMs Paraburkholderia kururiensis subsp thiooxydans NBRC 107107: Glucan Metabolism
Organism: Paraburkholderia kururiensis subsp thiooxydans NBRC 107107
5 reactions and 2 genes.
The model file names no subsystems; reactions are grouped by the subsystem or pathway that their identifiers have in BiGG, VMH, KEGG or MetaCyc, so a group may be only a fragment of its pathway.

1. Glucan hydrolysis by beta-1,4- and beta-1,3 glucosidase (GLS)
   3 H2O + Beta-1,3/1,4-glucan (Barley, n=4, Glc beta1->3,4 Glc) => 4 D-Glucose  (cytosol)
   Genes: WP_042300873.1

2. Glucan hydrolysis by beta-1,4- and beta-1,3 glucosidase (GLS2)
   5 H2O + Beta-1,3/1,4-glucan (Barley, n=6, Glc beta1->3,4 Glc) => 6 D-Glucose  (cytosol)
   Genes: WP_042300873.1

3. Glucan hydrolysis by beta-1,4- and beta-1,3 glucosidase (GLS2e)
   249 H2O + Beta-1,3/1,4-glucan (Barley, n=1500, Glc beta1->3,4 Glc) => 250 Beta-1,3/1,4-glucan (Barley, n=6, Glc beta1->3,4 Glc)  (extracellular space)
   Genes: WP_042300366.1

4. Glucan hydrolysis by beta-1,4- and beta-1,3 glucosidase (GLS3e)
   309 H2O + Beta-1,3/1,4-glucan (Barley, n=1500, Glc beta1->3,4 Glc) => 180 Beta-1,3/1,4-glucan (Barley, n=4, Glc beta1->3,4 Glc) + 130 Beta-1,3/1,4-glucan (Barley, n=6, Glc beta1->3,4 Glc)  (extracellular space)
   Genes: WP_042300366.1

5. Glucan hydrolysis by beta-1,4- and beta-1,3 glucosidase (GLSe)
   374 H2O + Beta-1,3/1,4-glucan (Barley, n=1500, Glc beta1->3,4 Glc) => 375 Beta-1,3/1,4-glucan (Barley, n=4, Glc beta1->3,4 Glc)  (extracellular space)
   Genes: WP_042300366.1